Organism: Cynara cardunculus var. scolymus

Inferred computationally, by protein orthology, from the curated rice pathway; names of forms and residue numbers follow that pathway's proteins.

Steps:

1. Expression of ARF3
Outputs: Ccrd_008493
Takes place in: nucleoplasm

Participating genes (1): Ccrd_008493

Name of the pathway: Lateral root emergence
Plant Reactome R-CCD-9675304; GO: lateral root development (GO:0048527)

Parent pathway: Lateral root development